Organism: Corallococcus sicarius. Proteins placed by automatic annotation (unreviewed entries).

Sub-pathway: UMP from uracil
Step 1 of 1: uracil phosphoribosyltransferase (EC 2.4.2.9). Genes: upp (D7X12_13215, A0A3A8NMT9)
  UMP + diphosphate = 5-phospho-alpha-D-ribose 1-diphosphate + uracil [RHEA:13017]

Sub-pathway: UMP from uridine
Step 1 of 1: uridine/cytidine kinase (EC 2.7.1.48). Genes: udk (D7X12_25825, A0A3A8N2C5)
  uridine + ATP = UMP + ADP + H(+) [RHEA:16825]
  cytidine + ATP = CMP + ADP + H(+) [RHEA:24674]

Pathway: UMP biosynthesis via salvage pathway (pyrimidine metabolism) in Corallococcus sicarius.
